Organism: Malus domestica
Source: MapMan bin assignment (PLAZA 5.0)

Genes assigned to this bin (2):
- MD06G1119500
- MD14G1136300

MapMan bin: RNA biosynthesis > RNA polymerase II-dependent transcription > transcription co-activation > MEDIATOR complex > middle module > component MED10
Identifier: 15.3.4.4.2.4
Parent bin: RNA biosynthesis > RNA polymerase II-dependent transcription > transcription co-activation > MEDIATOR complex > middle module
